L-leucine biosynthesis in Streptomyces zhaozhouensis

Class: Amino-acid biosynthesis. Proteins placed by automatic annotation (unreviewed entries).

Sub-pathway: L-leucine from 3-methyl-2-oxobutanoate
Step 1 of 4: 2-isopropylmalate synthase (EC 2.3.3.13). Genes: leuA (SAMN06297387_11718, A0A286E0N0)
  3-methyl-2-oxobutanoate + acetyl-CoA + H2O = (2S)-2-isopropylmalate + CoA + H(+) [RHEA:21524]
Step 2 of 4: 3-isopropylmalate dehydratase (EC 4.2.1.33). Genes: leuC (SAMN06297387_11810, A0A286E0Y1), leuD (SAMN06297387_11811, A0A286E0Z2)
  (2R,3S)-3-isopropylmalate = (2S)-2-isopropylmalate [RHEA:32287]
Step 3 of 4: 3-isopropylmalate dehydrogenase (EC 1.1.1.85). Genes: leuB (SAMN06297387_1228, A0A286E3D1)
  (2R,3S)-3-isopropylmalate + NAD(+) = 4-methyl-2-oxopentanoate + CO2 + NADH [RHEA:32271]
Step 4 of 4: branched-chain-amino-acid transaminase (EC 2.6.1.42). Genes: SAMN06297387_1227 (A0A286E3F1)
  L-leucine + 2-oxoglutarate = 4-methyl-2-oxopentanoate + L-glutamate [RHEA:18321]
  L-valine + 2-oxoglutarate = 3-methyl-2-oxobutanoate + L-glutamate [RHEA:24813]
  L-isoleucine + 2-oxoglutarate = (S)-3-methyl-2-oxopentanoate + L-glutamate [RHEA:24801]
